Organism: Rhodococcus spongiicola. Proteins placed by automatic annotation (unreviewed entries).

Sub-pathway: D-glyceraldehyde 3-phosphate and glycerone phosphate from D-glucose
Step 2 of 4: glucose-6-phosphate isomerase (EC 5.3.1.9). Genes: pgi (EF834_02600, A0A438B5X4)
  alpha-D-glucose 6-phosphate = beta-D-fructose 6-phosphate [RHEA:11816]
Step 3 of 4: 6-phosphofructokinase (EC 2.7.1.11); tagatose-6-phosphate kinase (EC 2.7.1.144). Genes: pfkA (EF834_06725, A0A3S3B7L7)
  beta-D-fructose 6-phosphate + ATP = beta-D-fructose 1,6-bisphosphate + ADP + H(+) [RHEA:16109]
  D-tagatofuranose 6-phosphate + ATP = D-tagatofuranose 1,6-bisphosphate + ADP + H(+) [RHEA:12420]
Step 4 of 4: fructose-bisphosphate aldolase (EC 4.1.2.13). Genes: EF834_15010 (A0A438ASR4)
  beta-D-fructose 1,6-bisphosphate = D-glyceraldehyde 3-phosphate + dihydroxyacetone phosphate [RHEA:14729]

Sub-pathway: D-glyceraldehyde 3-phosphate from glycerone phosphate
Step 1 of 1: triose-phosphate isomerase (EC 5.3.1.1). Genes: tpiA (EF834_09700, A0A438AXI5)
  D-glyceraldehyde 3-phosphate = dihydroxyacetone phosphate [RHEA:18585]

Sub-pathway: pyruvate from D-glyceraldehyde 3-phosphate
Step 2 of 5: phosphoglycerate kinase (EC 2.7.2.3). Genes: pgk (EF834_09705, A0A3S3E1J1)
  (2R)-3-phosphoglycerate + ATP = (2R)-3-phospho-glyceroyl phosphate + ADP [RHEA:14801]
Step 3 of 5: phosphoglycerate mutase (2,3-diphosphoglycerate-dependent) (EC 5.4.2.11); phosphoglycerate mutase (2,3-diphosphoglycerate-independent) (EC 5.4.2.12). Genes: gpmA (EF834_14340, A0A3S3A7U1)
  (2R)-2-phosphoglycerate = (2R)-3-phosphoglycerate [RHEA:15901]
Step 4 of 5: phosphopyruvate hydratase (EC 4.2.1.11). Genes: eno (EF834_02060, A0A3S3AJN6)
  (2R)-2-phosphoglycerate = phosphoenolpyruvate + H2O [RHEA:10164]
Step 5 of 5: pyruvate kinase (EC 2.7.1.40). Genes: pyk (EF834_17540, A0A3S3A286)
  pyruvate + ATP = phosphoenolpyruvate + ADP + H(+) [RHEA:18157]

Pathway: glycolysis (carbohydrate degradation) in Rhodococcus spongiicola.
